A KEGG organism pathway
Organism: Marinitoga piezophila (Prokaryotes > Bacteria > Thermotogota > Marinitoga)
Derived from the reference map by orthology, which does not show that the pathway is active here.

[Interactions and regulation (reference wiring, genes placed by orthology)]
- Marpi_1141 [moaD] binds Marpi_1729 [moeB].

[Genes]
- Marpi_1846: tRNA (5-methylaminomethyl-2-thiouridylate)-methyltransferase [K00566; EC 2.8.1.13]
- Marpi_1498: molybdenum cofactor biosynthesis protein A [K03639; EC 4.1.99.22]
- Marpi_1141: MoaD family protein [K03636]
- Marpi_1729: dinucleotide-utilizing enzyme possibly involved in molybdopterin or thiamin biosynthesis [K21029; EC 2.7.7.80]
- Marpi_1499: molybdenum cofactor biosynthesis protein MoaC [K03637; EC 4.6.1.17]
- Marpi_1869: thiazole biosynthesis/tRNA modification protein ThiI [K03151; EC 2.8.1.4]
- Marpi_0887: thiamine biosynthesis protein ThiS [K03154]

Name of this pathway: Sulfur relay system - Marinitoga piezophila
KEGG pathway mpz04122
Class: Genetic Information Processing > Folding, sorting and degradation

Ubiquitin and ubiquitin-like proteins (Ubls) are signalling messengers that control many cellular functions, such as cell proliferation, apoptosis, and DNA repair. It is suggested that Ub-protein modification evolved from prokaryotic sulfurtransfer systems. Molybdenum cofactor (Moco) and thiamin are sulfur-containing cofactors whose biosynthesis includes a key sulfur transfer step that uses unique sulfur carrier proteins, MoaD and ThiS. Ubiquitin, MoaD, and ThiS are all structurally related proteins whose C-termini are activated through adenylation by homologous E1-like enzymes. s2T biosynthesis may share similar chemistry with Moco and thiamin synthesis. In Saccharomyces cerevisiae, Urm1 and Uba4 function as part of a ubl protein conjugation system, though they have sequence homology to bacterial sulfur-transfer enzymes and the ability to function in sulfur transfer.
